# Tryptophan metabolism - Clostridium tyrobutyricum
KEGG pathway ctyk00380
Organism: Clostridium tyrobutyricum (Prokaryotes > Bacteria > Clostridia > Clostridium)
Genes are placed on KEGG's reference pathway by orthology. The organism may not use every step.
Class: Metabolism > Amino acid metabolism

Reactions
- 2-Oxoadipate => Glutaryl-CoA. 2-Oxoadipate + CoA + NAD+ <=> Glutaryl-CoA + CO2 + NADH + H+ (R01933, EC 1.2.1.-). Catalysed by dihydrolipoyl dehydrogenase: acoL (CTK_C13140).
- Acetoacetyl-CoA => Acetyl-CoA. 2 Acetyl-CoA <=> CoA + Acetoacetyl-CoA (R00238, EC 2.3.1.9). Catalysed by acetyl-CoA C-acetyltransferase: thl (CTK_C01450), CTK_C22290.
